Myo-inositol degradation into D-glucuronate in Erythrocercus mccallii

Class: Polyol metabolism. Proteins placed by automatic annotation (unreviewed entries).

Sub-pathway: D-glucuronate from myo-inositol
Step 1 of 1: inositol oxygenase (EC 1.13.99.1). Genes: Miox (ERYMCC_R08761, A0A7K5Q9C5)
  myo-inositol + O2 = D-glucuronate + H2O + H(+) [RHEA:23696]
